Multi-process regulation > circadian clock system > morning element regulation
Glycine max, MapMan bin assignment (PLAZA 5.0)

Identifier: 27.1.5
Parent bin: Multi-process regulation > circadian clock system
Child terms with annotated genes: Multi-process regulation > circadian clock system > morning element regulation > activation factor (LWD) (2); Multi-process regulation > circadian clock system > morning element regulation > activation factor (TCP20) (2); Multi-process regulation > circadian clock system > morning element regulation > repression factor (CHE) (5); Multi-process regulation > circadian clock system > morning element regulation > repression factor (TZP) (3)

Multi-process regulation > circadian clock system > morning element regulation > activation factor (LWD) (2):
LOC100818850, LOC100779365

Multi-process regulation > circadian clock system > morning element regulation > activation factor (TCP20) (2):
- LOC100800779 (transcription factor TCP20-like)
- LOC100778951 (transcription factor TCP20)

Multi-process regulation > circadian clock system > morning element regulation > repression factor (CHE) (5):
- LOC100782271 (transcription factor TCP7)
- LOC100786264 (transcription factor TCP7)
- LOC100795254 (transcription factor TCP7)
- LOC100799005 (transcription factor TCP7)
- LOC100800443 (transcription factor TCP7)

Multi-process regulation > circadian clock system > morning element regulation > repression factor (TZP) (3):
- LOC100798639 (uncharacterized LOC100798639)
- LOC100799306 (uncharacterized LOC100799306)
- LOC100811424 (uncharacterized LOC100811424)
